# Protein biosynthesis > organelle machinery > mitochondrial ribosome > large ribosomal subunit proteome > component mtRPL36

Organism: Avicennia marina
Source: MapMan bin assignment (PLAZA 5.0)

Genes assigned to this bin (1):
- MSTRG.12252

Identifier: 17.7.1.1.29
Parent bin: Protein biosynthesis > organelle machinery > mitochondrial ribosome > large ribosomal subunit proteome
